(R)-pantothenate biosynthesis in Choiromyces venosus 120613-1

Class: Cofactor biosynthesis. Proteins placed by automatic annotation (unreviewed entries).

Sub-pathway: (R)-pantoate from 3-methyl-2-oxobutanoate
Step 1 of 2: 3-methyl-2-oxobutanoate hydroxymethyltransferase (EC 2.1.2.11). Genes: L873DRAFT_1693544 (A0A3N4JEE4), L873DRAFT_1666587 (A0A3N4K1E3)
  (6R)-5,10-methylene-5,6,7,8-tetrahydrofolate + 3-methyl-2-oxobutanoate + H2O = 2-dehydropantoate + (6S)-5,6,7,8-tetrahydrofolate [RHEA:11824]

Sub-pathway: (R)-pantothenate from (R)-pantoate and beta-alanine
Step 1 of 1: pantoate--beta-alanine ligase (AMP-forming) (EC 6.3.2.1). Genes: L873DRAFT_1809299 (A0A3N4JN26)
  (R)-pantoate + beta-alanine + ATP = (R)-pantothenate + AMP + diphosphate + H(+) [RHEA:10912]
